Organism: Dictyobacter arantiisoli. Proteins placed by automatic annotation (unreviewed entries).

Member: 3-hydroxyacyl-CoA dehydrogenase (EC 1.1.1.35). Genes: KDI_00060 (A0A5A5T570)
  a (3S)-3-hydroxyacyl-CoA + NAD(+) = a 3-oxoacyl-CoA + NADH + H(+) [RHEA:22432]

Pathway: fatty acid beta-oxidation (lipid metabolism) in Dictyobacter arantiisoli.
